A KEGG organism pathway
Organism: Geospiza fortis (medium ground-finch) (Eukaryotes > Animals > Birds > Passeriformes)
Derived from the reference map by orthology, which does not show that the pathway is active here.

Interactions and regulation (reference wiring, genes placed by orthology)
* The complex of TRDN + ASPH + RYR2 binds CASQ2.
* Calcium cation binds TNNC1.
* TNNC1 binds TNNT2.
* TNNT2 binds TPM1 group (TPM1, TPM2, TPM3, TPM4).
* TPM1 group binds ACTC1.
* ACTC1 binds MYL2 group (MYL2, MYL3, MYL4, 102040228 [MYH6_7], 102041027 [MYH6_7]).
* Calcium cation dissociates from TNNC1.
* TNNT2 binds TNNC1.
* ACTC1 dissociates from MYL2 group.

Genes
* 102031898: voltage-dependent L-type calcium channel subunit alpha-1C-like [K04850]
* CACNA1D (102035179): calcium voltage-gated channel subunit alpha1 D [K04851]
* CACNA1S (102037957): calcium voltage-gated channel subunit alpha1 S [K04857]
* CACNB2 (102038997): calcium voltage-gated channel auxiliary subunit beta 2 [K04863]
* CACNB3 (102033186): calcium voltage-gated channel auxiliary subunit beta 3 [K04864]
* CACNB4 (102035820): calcium voltage-gated channel auxiliary subunit beta 4 [K04865]
* CACNA2D1 (102042376): calcium voltage-gated channel auxiliary subunit alpha2delta 1 [K04858]
* CACNA2D2 (102043893): calcium voltage-gated channel auxiliary subunit alpha2delta 2 [K04859]
* CACNA2D3 (102037102): calcium voltage-gated channel auxiliary subunit alpha2delta 3 [K04860]
* CACNA2D4 (102035174): calcium voltage-gated channel auxiliary subunit alpha2delta 4 [K04861]
* CACNG1 (102039314): calcium voltage-gated channel auxiliary subunit gamma 1 [K04866]
* CACNG2 (102032944): calcium voltage-gated channel auxiliary subunit gamma 2 [K04867]
* CACNG3 (102042082): calcium voltage-gated channel auxiliary subunit gamma 3 [K04868]
* CACNG4 (102043314): calcium voltage-gated channel auxiliary subunit gamma 4 [K04869]
* CACNG5 (102039488): calcium voltage-gated channel auxiliary subunit gamma 5 [K04870]
* RYR2 (102039305): ryanodine receptor 2 [K04962]
* ASPH (102038570): aspartate beta-hydroxylase [K00476; EC 1.14.11.16]
* CASQ2 (102035965): calsequestrin 2 [K23445]
* TRDN (102039577): triadin [K23449]
* ATP2A3 (102043665): ATPase sarcoplasmic/endoplasmic reticulum Ca2+ transporting 3 [K05853; EC 7.2.2.10]
* ATP2A2 (102044239): ATPase sarcoplasmic/endoplasmic reticulum Ca2+ transporting 2 [K05853; EC 7.2.2.10]
* TNNC1 (102032946): troponin C1, slow skeletal and cardiac type [K05865]
* TNNT2 (102043814): troponin T2, cardiac type [K12045]
* TPM1 (102043859): tropomyosin 1 (alpha) [K10373]
* TPM2 (102044317): tropomyosin 2 (beta) [K10374]
* TPM3 (102032139): tropomyosin 3 [K09290]
* TPM4 (102043502): tropomyosin 4 [K10375]
* ACTC1 (102038037): actin, alpha, cardiac muscle 1 [K12314]
* 102040228: myosin-7 [K17751]
* 102041027: myosin-6-like [K17751]
* MYL2 (102032391): myosin light chain 2 [K10351]
* MYL3 (102037456): myosin light chain 3 [K12749]
* MYL4 (102031521): myosin light chain 4 [K12750]
* 102040907: cytochrome b-c1 complex subunit Rieske, mitochondrial [K00411; EC 7.1.1.8]
* 102039131: cytochrome b-c1 complex subunit 1, mitochondrial [K00414]
* 102036634: cytochrome b-c1 complex subunit 2, mitochondrial [K00415]
* 102032611: cytochrome b-c1 complex subunit 6, mitochondrial [K00416]
* 102044067: cytochrome b-c1 complex subunit 7 [K00417]
* 102045344: cytochrome b-c1 complex subunit 8 [K00418]
* 102038420: cytochrome b-c1 complex subunit 10 [K00420]
* 102042855: cytochrome c oxidase subunit 4 isoform 1, mitochondrial [K02263]
* 102034617: cytochrome c oxidase subunit 5A, mitochondrial [K02264]
* 102032169: cytochrome c oxidase subunit 6A1, mitochondrial [K02266]
* 102034517: cytochrome c oxidase subunit 6C-2 [K02268]
* 102042290: cytochrome c oxidase subunit 7A2, mitochondrial [K02270]
* COX7A2L (102043878): cytochrome c oxidase subunit 7A-related protein, mitochondrial [K02270]
* 102043872: cytochrome c oxidase subunit 7B, mitochondrial [K02271]
* 106632029: uncharacterized LOC106632029 [K02272]
* SLC8A1 (102036956): solute carrier family 8 member A1 [K05849]
* SLC8A3 (102043721): solute carrier family 8 member A3 [K05849]
* SLC9A7 (102039532): sodium/hydrogen exchanger 7 [K12041]
* SLC9A6 (102039788): solute carrier family 9 member A6 [K12041]
* ATP1A1 (102036467): ATPase Na+/K+ transporting subunit alpha 1 [K01539; EC 7.2.2.13]
* ATP1B3 (102031729): ATPase Na+/K+ transporting subunit beta 3 [K01540]
* ATP1B1 (102031771): ATPase Na+/K+ transporting subunit beta 1 [K01540]
* ATP1B4 (102038722): ATPase Na+/K+ transporting family member beta 4 [K01540]
* FXYD2 (106631970): FXYD domain containing ion transport regulator 2 [K01538]
* SLC9A1 (102032850): solute carrier family 9 member A1 [K05742]

The pathway described above: Cardiac muscle contraction - Geospiza fortis (medium ground-finch)
KEGG pathway gfr04260
Class: Organismal Systems > Circulatory system
